Organism: Ananas comosus
Source: PineappleCyc enzyme list, placed on PMN pathways by enzyme name (computationally predicted pathway/genome database)

Reactions in order:
1. oxaloacetate + L-glutamate <=> L-aspartate + 2-oxoglutarate (EC 2.6.1.1)
   enzyme: aspartate transaminase, encoded by Aco010886, Aco011216, Aco006741, Aco004314, Aco017712, Aco011551
2. L-aspartate + ATP => L-aspartyl-4-phosphate + ADP (EC 2.7.2.4)
   enzyme: aspartate kinase, encoded by Aco024296, Aco022877, Aco015074, Aco017091
3. L-aspartyl-4-phosphate + NADPH + H+ <=> L-aspartate 4-semialdehyde + phosphate + NADP+ (EC 1.2.1.11)
   enzyme: aspartate-semialdehyde dehydrogenase, encoded by Aco008535
4. L-aspartate 4-semialdehyde + NAD(P)H + H+ => L-homoserine + NAD(P)+ (EC 1.1.1.3)
   enzyme: homoserine dehydrogenase, encoded by Aco012625, Aco017091
5. L-homoserine + ATP => H+ + O-phospho-L-homoserine + ADP (EC 2.7.1.39)
   enzyme: homoserine kinase, encoded by Aco009214
6. O-phospho-L-homoserine + H2O => phosphate + L-threonine (EC 4.2.3.1)
   enzyme: threonine synthase, encoded by Aco018320

Genes (14): Aco010886, Aco011216, Aco006741, Aco004314, Aco017712, Aco011551, Aco024296, Aco022877, Aco015074, Aco017091, Aco008535, Aco012625, Aco009214, Aco018320

Pathway name: superpathway of L-threonine biosynthesis

Identifier: THRESYN-PWY
Pathway class: L-threonine Biosynthesis
Sub-pathways: L-aspartate biosynthesis; L-threonine biosynthesis; L-homoserine biosynthesis
Evidence in the reference record: computational

Summary (from the reference record of this pathway):
In AraCyc: The gene(s) encoding for the enzymes involved in threonine biosynthesis in Arabidopsis thaliana and other plants have been cloned followed by subsequent enzyme purification and identification of their functions [PMID 009501134] [PMID 9636674] [PMID 10429206]. The computational assignments of enzymes and genes to the pathway remain to be validated. In the meantime, more information on curated enzymes from other species can be obtained by clicking on the unification link for this pathway in MetaCyc (see below).
